Sdc3
Organism: Mus musculus (translated from human by orthology)
Evidence: text mining, prediction, high-throughput screens or automatic expansion of pathway diagrams; not curated as such by hand
Identifier: Q64519
Protein name: Syndecan-3

Text-mined or predicted regulation:
1. Igf1r acts on Sdc3 [NetworKIN; PMID 17570479]
2. Egr1 (Early growth response protein 1) regulates transcription of Sdc3 [PAZAR, DoRothEA confidence D; PMID 20690147]
3. Transcription factors without a cited paper, each regulates transcription of Sdc3: Adnp, Irf9, Klf13, Klf9, Neurod1, Nr2f1, Prdm14, Zfp273, Zfp457, Zfp58, Zfp595, Zfp708, Zfp738, Zfp85, Zkscan1, Znf24, Znf728 [ReMap, DoRothEA confidence D]; Bach1, Cebpa, Ctcf, Fos, Foxa1, Hnf4a, Stat1 [PAZAR, DoRothEA confidence D]; Esr1 [HOCOMOCO, PAZAR, DoRothEA confidence C]; Sox2 [HOCOMOCO, JASPAR, PAZAR, DoRothEA confidence C]; Znf263 [PAZAR, ReMap, DoRothEA confidence B]